Pathway: Sulfur relay system - Desulfomicrobium baculatum
KEGG pathway dba04122
Organism: Desulfomicrobium baculatum (Prokaryotes > Bacteria > Thermodesulfobacteriota > Desulfomicrobium)
Derived from the reference map by orthology, which does not show that the pathway is active here.
Class: Genetic Information Processing > Folding, sorting and degradation

Ubiquitin and ubiquitin-like proteins (Ubls) are signalling messengers that control many cellular functions, such as cell proliferation, apoptosis, and DNA repair. It is suggested that Ub-protein modification evolved from prokaryotic sulfurtransfer systems. Molybdenum cofactor (Moco) and thiamin are sulfur-containing cofactors whose biosynthesis includes a key sulfur transfer step that uses unique sulfur carrier proteins, MoaD and ThiS. Ubiquitin, MoaD, and ThiS are all structurally related proteins whose C-termini are activated through adenylation by homologous E1-like enzymes. s2T biosynthesis may share similar chemistry with Moco and thiamin synthesis. In Saccharomyces cerevisiae, Urm1 and Uba4 function as part of a ubl protein conjugation system, though they have sequence homology to bacterial sulfur-transfer enzymes and the ability to function in sulfur transfer.

Interactions and regulation (reference wiring, genes placed by orthology)
* Dbac_2836 [moaD] binds Dbac_2835 [moeB] group (Dbac_2835 [moeB], Dbac_2153 [moeB], Dbac_1785 [moeZR], Dbac_0378 [moeZR]).
* Dbac_0534 [iscS] activates Dbac_2835 [moeB] group.
* Dbac_0777 [thiS]/Dbac_1481 [thiS] activates Dbac_0774 [thiF].

Genes
* Dbac_0534: aminotransferase class V [K04487; EC 2.8.1.7]
* Dbac_2897: tRNA(5-methylaminomethyl-2-thiouridylate)-methyl transferase [K00566; EC 2.8.1.13]
* Dbac_3179: thiamine biosynthesis protein [K00566; EC 2.8.1.13]
* Dbac_0240: molybdenum cofactor biosynthesis protein A [K03639; EC 4.1.99.22]
* Dbac_2836: thiamineS protein [K03636]
* Dbac_2835: UBA/THIF-type NAD/FAD binding protein [K21029; EC 2.7.7.80]
* Dbac_2153: UBA/THIF-type NAD/FAD binding protein [K21029; EC 2.7.7.80]
* Dbac_1785: Rhodanese domain protein [K21147; EC 2.7.7.80, 2.7.7.-, 2.8.1.11, 2.8.1.-]
* Dbac_0378: Rhodanese domain protein [K21147; EC 2.7.7.80, 2.7.7.-, 2.8.1.11, 2.8.1.-]
* Dbac_3477: molybdenum cofactor biosynthesis protein C [K03637; EC 4.6.1.17]
* Dbac_3119: molybdenum cofactor synthesis domain protein [K03831; EC 2.7.7.75]
* Dbac_0777: thiamine biosynthesis protein ThiS [K03154]
* Dbac_1481: conserved hypothetical protein [K03154]
* Dbac_0774: UBA/THIF-type NAD/FAD binding protein [K03148; EC 2.7.7.73]
